Organism: Brachypodium stacei
Source: PlantRegMap
Method: promoter motif matches that lie in conserved elements or pass the FunTFBS conservation filter

Targets with a functional binding site (FunTFBS) (14):
Brast02G163200, Brast05G180700, Brast01G273600, Brast08G163000, Brast08G018800, Brast04G273000, Brast01G302700, Brast08G208000, Brast01G345500, Brast01G275800, Brast05G180600, Brast08G219000, Brast08G036800, Brast05G198100

Targets with a motif in a conserved element (77):
Brast03G233800, Brast01G321900, Brast07G218600, Brast01G110400, Brast02G226400, Brast01G095300, Brast01G380500, Brast02G304200, Brast01G191600, Brast04G034600, Brast09G092200, Brast01G406800, Brast01G156800, Brast04G243900, Brast03G028500, Brast04G145200, Brast02G319100, Brast01G100300, Brast05G280800, Brast06G099200, Brast01G142300, Brast01G407100, Brast01G193300, Brast01G353000, Brast01G087600,
Brast04G037600, Brast08G074800, Brast02G068000, Brast07G148000, Brast03G282300, Brast02G375900, Brast05G143600, Brast04G087500, Brast07G226800, Brast04G184800, Brast08G188000, Brast01G065900, Brast04G022200, Brast01G100400, Brast07G209700, Brast10G093000, Brast04G177900, Brast04G262800, Brast02G297300, Brast04G262700, Brast01G365600, Brast01G002700, Brast02G076000, Brast03G045500, Brast04G145300,
Brast01G145500, Brast06G039500, Brast07G078800, Brast08G033400, Brast03G008500, Brast01G380400, Brast07G030500, Brast03G165600, Brast07G153100, Brast10G117800, Brast02G140900, Brast05G135900, Brast06G069800, Brast02G082700, Brast05G126000, Brast01G007000, Brast01G006900, Brast05G208900, Brast02G243900, Brast01G115000, Brast05G111000, Brast08G051000, Brast08G081800, Brast02G153700, Brast03G232000,
Brast04G024200, Brast08G051100

Regulon: Brast01G289500 targets
